Cellular respiration > oxidative phosphorylation > cytochrome c reductase complex > peptidase component MPP heterodimer > subunit alpha
Aegilops tauschii, MapMan bin assignment (PLAZA 5.0)

Identifier: 2.4.3.3.1
Parent bin: Cellular respiration > oxidative phosphorylation > cytochrome c reductase complex > peptidase component MPP heterodimer

Genes assigned to this bin (4):
- AET3Gv20665700
- AET3Gv21212900
- AET1Gv20822800
- AET3Gv20236300
